octanoyl-[acyl-carrier protein] biosynthesis (mitochondria, yeast)

Organism: Rosa multiflora
Source: RmultifloraCyc enzyme list, placed on PMN pathways by enzyme name (computationally predicted pathway/genome database)

Steps:
1. ATP + acetyl-CoA + hydrogen carbonate => ADP + phosphate + malonyl-CoA + H+ (EC 6.4.1.2; ACETYL-COA-CARBOXYLTRANSFER-RXN)
   enzyme: acetyl-CoA carboxylase, encoded by RMU_CO8513843.1_G000002, RMU_SC0000540.1_G000024, RMU_SC0006218.1_G000029, RMU_SC0006492.1_G000005, RMU_SC0001684.1_G000001, RMU_SC0001763.1_G000012, RMU_SC0041871.1_G000001, RMU_SC0041872.1_G000001, RMU_SC0004527.1_G000008, RMU_CO8361143.1_G000001, RMU_CO8457723.1_G000001
2. malonyl-CoA + a soluble [acyl-carrier protein] => coenzyme A + a malonyl-[acp] (EC 2.3.1.39; MALONYL-COA-ACP-TRANSACYL-RXN)
   enzyme: [acyl-carrier-protein] S-malonyltransferase, encoded by RMU_SC0005745.1_G000009, RMU_SC0023266.1_G000002
   follows step 8, 7, 3
3. an acetyl-[acp] + a malonyl-[acp] + H+ => a soluble [acyl-carrier protein] + an acetoacetyl-[acp] + CO2 (EC 2.3.1.41, 2.3.1.179; 3-OXOACYL-ACP-SYNTH-BASE-RXN)
   no enzyme is linked to this step in the database
4. an acetoacetyl-[acp] + NADPH + H+ => a (3R)-3-hydroxybutanoyl-[acp] + NADP+ (EC 1.1.1.100; RXN-9514)
   no enzyme is linked to this step in the database
5. a (3R)-3-hydroxybutanoyl-[acp] => H2O + a (2E)-but-2-enoyl-[acp] (EC 4.2.1.59; 4.2.1.58-RXN)
   no enzyme is linked to this step in the database
6. a (2E)-but-2-enoyl-[acp] + NADPH + H+ => a butanoyl-[acp] + NADP+ (EC 1.3.1.39, 1.3.1.10; RXN-9515)
   no enzyme is linked to this step in the database
7. a butanoyl-[acp] + a malonyl-[acp] + H+ => a 3-oxohexanoyl-[acp] + CO2 + a soluble [acyl-carrier protein] (EC 2.3.1.179, 2.3.1.41; RXN-9516)
   no enzyme is linked to this step in the database
   follows step 2
8. a 3-oxohexanoyl-[acp] + 2 NADPH + 3 H+ + a malonyl-[acp] => a 3-oxooctanoyl-[acp] + 2 NADP+ + H2O + CO2 + a soluble [acyl-carrier protein] (RXN-14972)
   no enzyme is linked to this step in the database
   follows step 2
9. a 3-oxooctanoyl-[acp] + 2 NADPH + 2 H+ => an octanoyl-[acp] + 2 NADP+ + H2O (RXN-14973)
   no enzyme is linked to this step in the database

Genes (13): RMU_CO8513843.1_G000002, RMU_SC0000540.1_G000024, RMU_SC0006218.1_G000029, RMU_SC0006492.1_G000005, RMU_SC0001684.1_G000001, RMU_SC0001763.1_G000012, RMU_SC0041871.1_G000001, RMU_SC0041872.1_G000001, RMU_SC0004527.1_G000008, RMU_CO8361143.1_G000001, RMU_CO8457723.1_G000001, RMU_SC0005745.1_G000009, RMU_SC0023266.1_G000002

Identifier: PWY-7388
Synonyms: octanoyl-ACP biosynthesis (mitochondria, yeast)
Pathway class: Fatty Acid Biosynthesis
Evidence in the reference record: computational
